7,8-dihydroneopterin triphosphate biosynthesis in Kibdelosporangium aridum

Class: Cofactor biosynthesis. Proteins placed by automatic annotation (unreviewed entries).

Sub-pathway: 7,8-dihydroneopterin triphosphate from GTP
Step 1 of 1: GTP cyclohydrolase I (EC 3.5.4.16). Genes: folE (SAMN05661093_03762, A0A1W2DRM5), folE (SAMN05661093_07942, A0A1Y5Y1D4)
  GTP + H2O = 7,8-dihydroneopterin 3'-triphosphate + formate + H(+) [RHEA:17473]
